Organism: Rattus norvegicus (translated from human by orthology)
Evidence: text mining, prediction, high-throughput screens or automatic expansion of pathway diagrams; not curated as such by hand

Text-mined or predicted regulation:
Transcription factors without a cited paper, each regulates transcription of [this gene product]: Esr1, Hnf4a, Tfap2c [PAZAR, DoRothEA confidence D]; Esr2 [ReMap, DoRothEA confidence D]; Fos [HOCOMOCO, PAZAR, DoRothEA confidence C]; Spi1 [ENCODE-proximal]

Target: Lrrc8e
Identifier: Q3KRC6
Protein name: Volume-regulated anion channel subunit LRRC8E